MapMan bin: Protein homeostasis > proteolysis > metallopeptidase activities > FtsH endopeptidase activities > FtsH plastidial protease complexes > component FtsH7/9
Species: Zostera marina
Database: MapMan bin assignment (PLAZA 5.0)
Identifier: 19.4.5.8.2.2
Parent bin: Protein homeostasis > proteolysis > metallopeptidase activities > FtsH endopeptidase activities > FtsH plastidial protease complexes

Genes assigned to this bin (1):
- Zosma03g20120
